GDP-L-fucose biosynthesis via de novo pathway in Pteropus vampyrus

Class: Nucleotide-sugar biosynthesis. Proteins placed by automatic annotation (unreviewed entries).

Sub-pathway: GDP-L-fucose from GDP-alpha-D-mannose
Step 1 of 2: GDP-mannose 4,6-dehydratase (EC 4.2.1.47). Genes: GMDS (A0A6P3RR47)
  GDP-alpha-D-mannose = GDP-4-dehydro-alpha-D-rhamnose + H2O [RHEA:23820]

Not placed at a step:
Other members. Genes: TSTA3 (A0A6P3R287), GMDS (A0A6P6BZV4)
